Lipoprotein biosynthesis (diacylglyceryl transfer) in Epilithonimonas xixisoli

Class: Protein modification. Proteins placed by automatic annotation (unreviewed entries).

Member: phosphatidylglycerol--prolipoprotein diacylglyceryl transferase (EC 2.5.1.145). Genes: lgt (B0I22_3380, A0A4R8I5N9)
  L-cysteinyl-[prolipoprotein] + a 1,2-diacyl-sn-glycero-3-phospho-(1'-sn-glycerol) = an S-1,2-diacyl-sn-glyceryl-L-cysteinyl-[prolipoprotein] + sn-glycerol 1-phosphate + H(+) [RHEA:56712]
